1,6-anhydro-N-acetylmuramate degradation in Ancylobacter novellus DSM 506

Class: Amino-sugar metabolism. Proteins placed by automatic annotation (unreviewed entries).

Member: anhydro-N-acetylmuramic acid kinase (EC 2.7.1.170). Genes: anmK (Snov_1340, D7A8H7)
  1,6-anhydro-N-acetyl-beta-muramate + ATP + H2O = N-acetyl-D-muramate 6-phosphate + ADP + H(+) [RHEA:24952]
